L-threonine biosynthesis in Oleiagrimonas citrea

Class: Amino-acid biosynthesis. Proteins placed by automatic annotation (unreviewed entries).

Sub-pathway: L-threonine from L-aspartate
Step 2 of 5: aspartate-semialdehyde dehydrogenase (EC 1.2.1.11). Genes: asd (HF690_07675, A0A846ZMF2)
  L-aspartate 4-semialdehyde + phosphate + NADP(+) = 4-phospho-L-aspartate + NADPH + H(+) [RHEA:24284]
Step 3 of 5: homoserine dehydrogenase (EC 1.1.1.3). Genes: HF690_04600 (A0A846ZJ59), HF690_06845 (A0A846ZKH3)
  L-homoserine + NAD(+) = L-aspartate 4-semialdehyde + NADH + H(+) [RHEA:15757]
  L-homoserine + NADP(+) = L-aspartate 4-semialdehyde + NADPH + H(+) [RHEA:15761]
Step 4 of 5: homoserine kinase (EC 2.7.1.39). Genes: thrB (HF690_06850, A0A846ZK42)
  L-homoserine + ATP = O-phospho-L-homoserine + ADP + H(+) [RHEA:13985]

Not placed at a step:
Other members. Genes: HF690_11725 (A0A846ZPY7)
